Protein lipoylation via endogenous pathway in Spirosoma foliorum

Class: Protein modification. Proteins placed by automatic annotation (unreviewed entries).

Sub-pathway: protein N(6)-(lipoyl)lysine from octanoyl-[acyl-carrier-protein]
Step 1 of 2: lipoyl(octanoyl) transferase (EC 2.3.1.181). Genes: lipB (H3H32_32750, A0A7G5GUT0)
  octanoyl-[ACP] + L-lysyl-[protein] = N(6)-octanoyl-L-lysyl-[protein] + holo-[ACP] + H(+) [RHEA:17665]
Step 2 of 2: lipoyl synthase (EC 2.8.1.8). Genes: lipA (H3H32_20845, A0A7G5GNL2)
  [[Fe-S] cluster scaffold protein carrying a second [4Fe-4S](2+) cluster] + N(6)-octanoyl-L-lysyl-[protein] + 2 oxidized [2Fe-2S]-[ferredoxin] + 2 S-adenosyl-L-methionine + 4 H(+) = [[Fe-S] cluster scaffold protein] + N(6)-[(R)-dihydrolipoyl]-L-lysyl-[protein] + 4 Fe(3+) + 2 hydrogen sulfide + 2 5'-deoxyadenosine + 2 L-methionine + 2 reduced [2Fe-2S]-[ferredoxin] [RHEA:16585]
